chitin degradation II (Vibrio)

Organism: Tarenaya hassleriana
Source: SpiderflowerCyc enzyme list, placed on PMN pathways by enzyme name (computationally predicted pathway/genome database)

Identifier: PWY-6902
Pathway class: Chitin Degradation; Glycan Pathways
Evidence in the reference record: computational

Summary (from the reference record of this pathway):
General Background Chitin is the second most abundant biologically produced polymer (cellulose is the most abundant). Chitin is found in the cell walls of fungi, yeast and green algae, as well as the exoskeletons of crustaceans (including planktonic types) and insects. In the marine environment chitin is an abundant polysaccharide that is a source of carbon and nitrogen for marine organisms. Its degradation by several genera of marine chitinolytic bacteria is part of the cycling of nutrients in ocean water. In addition to ocean water, chitinase genes have been identified in bacteria from freshwater and saline lakes, estuaries, and soil. Within bacteria, the ability to degrade chitin appears to be limited to the Proteobacteria, Bacteroidetes, Actinobacteria and Firmicutes (in [PMID 17933912] and reviewed in [PMID 21607543]). Some bacterial species have been shown to contain multiple chitinase genes to efficiently utilize different forms of chitin and some of its by-products [PMID 16535505]. Chitin degradation is also important in the terrestrial environment where it is degraded by chitinolytic enzymes in plants, fungi, insects and mammals, as well as other bacteria. The pathway shown here is the beginning of the chitin catabolic pathway as studied in the family Vibrionaceae (the later part of the pathway is described in chitin derivatives degradation. However, since the enzymes EC 3.2.1.14, chitinase and EC 3.2.1.52, β-N-acetylhexosaminidase are also found in many other organisms, this segment of the pathway is potentially present in a wide taxonomic range. About This Pathway The chitin catabolic pathway has been studied in species of the genus Vibrio [PMID 1761533, 11850417, 17933912, 19553519]. The proposed pathway shown here for Vibrio cholerae and Vibrio furnissii involves a core set of genes that appear to be conserved in members of the family Vibrionaceae. The predicted gene functions are based on a combination of biochemical evidence in Vibrio species, microarray expression data, experimental evidence, and bioinformatic predictions [PMID 17933912]. Overall, chitin utilization is a highly complex process that has been divided into several stages (sensing, attachment, extracellular degradation, uptake and catabolism) and involves many genes [PMID 14699052, 14983042]. The overall pathway spans the extracellular space, periplasm, and cytosol. This pathway shows reactions that can occur in the extracellular space and periplasm, as proposed and summarized in [PMID 17933912]. The cytosolic reactions are shown in pathway chitin derivatives degradation as indicated by the pathway link. Several extracellular chitinases break down the chitin polymer into chitodextrins greater than two residues in length (N-acetyl-D-glucosamine oligosaccharides, GlcNAcn) [PMID 9791107, 14983042, 16535505]. These oligosaccharides are transported into the periplasm via a specific outer membrane known as chitoporin [PMID 10913115]. Any GlcNAc monomers (N-acetyl-D-glucosamine) or GlcNAc dimers (N,N'-diacetylchitobiose) are believed to enter via nonspecific outer membrane porins (not shown) [PMID 17933912]. In the periplasm, chitodextrinases [PMID 8969204] and β-N-acetylglucosaminidases [PMID 8969205] degrade the GlcNAc oligosaccharides to monomers and dimers. The dimer (N,N'-diacetylchitobiose) is transported across the inner membrane into the cytosol by an ABC-type transporter (as shown in pathway chitin derivatives degradation) [PMID 14699052, 8969203, 17933912]. The monomer (N-acetyl-D-glucosamine) can be transported across the inner membrane into the cytosol with concomitant phosphorylation to N-acetyl-D-glucosamine 6-phosphate by a PTSGlcNAc transporter (as shown in pathway chitin derivatives degradation) [PMID 8969209, 14699052, 17933912]. The Vibrio furnissii GlcNAc/Glc PTS permease has been partially characterized [PMID 8969209]. Although not shown in this pathway, it has been suggested that because some forms of natural chitin can contain deacetylated residues (see chitin deacetylase and [PMID 16878976]) partially deacetylated chitooligosaccharides might also be found in the periplasm ([PMID 17933912]). For example, the disaccharide GlcNAc-GlcN (N-acetyl-β-D-glucosaminyl-(1→4)-D-glucosamine) was proposed to be catabolized in the periplasm by a deacetylase (VC1280) [PMID 17933912]. However, the VC1280 enzyme (see chitin oligosaccharide deacetylase) was shown by [PMID 17884842] to be secreted into the extracellular medium. It was specific for the penultimate GlcNAc moiety at the nonreducing end of chitooligosaccharides, but its action on substrate GlcNAc-GlcN was not experimentally tested. If the proposed product (GlcN)2 (chitobiose) is present in the periplasm, it could undergo PTS transport into the cytosol with concomitant phosphorylation [PMID 14983042, 17933912] as shown in pathway chitin derivatives degradation. Some other Vibrio species such as Vibrio parahaemolyticus and Vibrio alginolyticus, contain a gene that encodes an extracellular chitin disaccharide deacetylase, EC 3.5.1.105 (see chitin oligosaccharide deacetylase and chitin disaccharide deacetylase for these organisms, respectively). These enzymes hydrolyze the acetamide bond at the reducing end residue of N,N'-diacetylchitobiose (the major hydrolysis product of extracellular chitinase) to produce extracellular GlcNAc-GlcN (N-acetyl-β-D-glucosaminyl-(1→4)-D-glucosamine). This latter compound has been shown in Vibrio parahaemolyticus to be a specific inducer of chitinolytic enzyme synthesis and also a chemotactic attractant in these organisms [PMID 19553519, 21575022]. Carnivorous Plants A few plants have specialized their physiology to consume and digest insects as a source of nutrients [PMID 20009546]. Several species of carnivorous plants are known, including Nepenthes, popularly known as the pitcher plant. These plants produce pitchers, specialized morphological adaptations geared to trap, retain and digest insects [PMID 21135573]. The pitchers contain a highly acidic fluid rich in digestive enzymes. Studies have shown that when a prey is trapped the pH in the pitcher fluid drops due to the activity of proton pumps [PMID 11525511]. Several enzymes have been reported in the pitcher fluid, including β-D-xylosidase, β-1,3-glucanase and chitinases. The chitinases are essential for the degradation of the hard chitin exteriors of the insect prey [PMID 18183948].

Reactions in order:
1. chitin + H2O => 2 chitodextrin (EC 3.2.1.14; 3.2.1.14-RXN)
   enzyme: endochitinase, encoded by LOC104812912, LOC104815914, LOC104816920, LOC104820478, LOC104821378, LOC104824946, LOC104801329, LOC104802227, LOC104803952, LOC104803969, LOC104803978, LOC104806128, LOC104806213, LOC104820550
2. a chitodextrin [out] => a chitodextrin [in] (TRANS-RXN-323)
   no enzyme is linked to this step in the database
3. a chitodextrin + n H2O => n N,N'-diacetylchitobiose + N,N',N''-triacetylchitotriose (EC 3.2.1.202; RXN-12623)
   no enzyme is linked to this step in the database
4. N,N',N''-triacetylchitotriose + H2O => N,N'-diacetylchitobiose + N-acetyl-D-glucosamine (EC 3.2.1.52; RXN-12626)
   no enzyme is linked to this step in the database
5. N,N'-diacetylchitobiose + H2O => 2 N-acetyl-D-glucosamine (EC 3.2.1.52; RXN-12625)
   no enzyme is linked to this step in the database
   follows step 3

Genes (14): LOC104812912, LOC104815914, LOC104816920, LOC104820478, LOC104821378, LOC104824946, LOC104801329, LOC104802227, LOC104803952, LOC104803969, LOC104803978, LOC104806128, LOC104806213, LOC104820550
